Tetrahydrofolate biosynthesis in Kribbella italica

Class: Cofactor biosynthesis. Proteins placed by automatic annotation (unreviewed entries).

Sub-pathway: 2-amino-4-hydroxy-6-hydroxymethyl-7,8-dihydropteridine diphosphate from 7,8-dihydroneopterin triphosphate
Step 3 of 4: dihydroneopterin aldolase (EC 4.1.2.25). Genes: HDA39_005302 (A0A7W9JAH5)
  7,8-dihydroneopterin = 6-hydroxymethyl-7,8-dihydropterin + glycolaldehyde [RHEA:10540]
Step 4 of 4: 2-amino-4-hydroxy-6-hydroxymethyldihydropteridine diphosphokinase (EC 2.7.6.3). Genes: HDA39_005301 (A0A7W9JAF9)
  6-hydroxymethyl-7,8-dihydropterin + ATP = (7,8-dihydropterin-6-yl)methyl diphosphate + AMP + H(+) [RHEA:11412]

Sub-pathway: 7,8-dihydrofolate from 2-amino-4-hydroxy-6-hydroxymethyl-7,8-dihydropteridine diphosphate and 4-aminobenzoate
Step 1 of 2: dihydropteroate synthase (EC 2.5.1.15). Genes: HDA39_005304 (A0A7W9JB96)
  (7,8-dihydropterin-6-yl)methyl diphosphate + 4-aminobenzoate = 7,8-dihydropteroate + diphosphate [RHEA:19949]

Sub-pathway: 5,6,7,8-tetrahydrofolate from 7,8-dihydrofolate
Step 1 of 1: dihydrofolate reductase (EC 1.5.1.3). Genes: HDA39_004727 (A0A7W9MWE8)
  (6S)-5,6,7,8-tetrahydrofolate + NADP(+) = 7,8-dihydrofolate + NADPH + H(+) [RHEA:15009]

Not placed at a step:
Other members. Genes: HDA39_003722 (A0A7W9MVH6)
